D-myo-inositol (1,4,5)-trisphosphate biosynthesis

Organism: Cajanus Cajan
Source: PigeonpeaCyc enzyme list, placed on PMN pathways by enzyme name (computationally predicted pathway/genome database)

Identifier: PWY-6351
Synonyms: IP3 biosynthesis
Pathway class: Cyclitol Biosynthesis
Linked pathways: D-myo-inositol (1,4,5)-trisphosphate -> D-myo-inositol (1,3,4)-trisphosphate biosynthesis; myo-inositol -> myo-inositol biosynthesis
Evidence in the reference record: computational

Summary (from the reference record of this pathway):
General Background myo-Inositol-containing phospholipids play an important role in the control of cellular functions within eukaryotic cells, being part of the intracellular signal transductions pathways from various regulators, including hormones, neurotransmitters, growth factors, and serum [PMID 164246]. When these regulators interact with their receptors in cell membranes, they induce the hydrolysis of certain phosphoinositides to produce second messenger molecules. A particularly important reaction is the cleavage of 1-phosphatidyl-1D-myo-inositol 4,5-bisphosphate, which produces two important secondary messaengers. One of the cleavage products, D-myo-inositol (1,4,5)-trisphosphate, mobilizes Ca2+ ions from intracellular vesicular stores [PMID 6605482, 6146314] while the other product, 1,2-diacyl-sn-glycerol, activates protein kinase C [PMID 438153, 6232463], resulting in a variety of biochemical and pharmacological responses. The second messengers derived from inositol phospholipids are crucial for initiation of cellular activation, proliferation, differentiation and apoptosis. Variability in the sensitivity of individual receptors to D-myo-inositol (1,4,5)-trisphosphate is a key factor that determines whether transient fluxes of Ca2+ release are destined to remain a localized phenomenon, or instead are recruited to produce calcium waves that sweep across the cell. About This Pathway Phosphatidylinositol is synthesized from CDP-diacylglycerol and myo-inositol by phosphatidylinositol synthase. This compound can be phosphorylated by several kinases. In this pathway, it is converted by phosphatidylinositol 4-kinase enzymes to phosphatidylinositol 4-phosphate, which is phosphorylated again by phosphatidylinositol-4-phosphate 5-kinases to form phosphatidylinositol 4,5-bisphosphate. Even though it has been shown that phosphatidylinositol 4,5-bisphosphate is also synthesized from phosphatidylinositol 5-phosphate [PMID 9367159], it is generally accepted that the majority of the phosphatidylinositol 4,5-bisphosphate in mammalian cells comes from phosphatidylinositol 4-phosphate phosphorylation [PMID 12897244]. The last step in this pathway, which is the most important, is catalyzed by phospholipase C enzymes. These enzymes, acting in response to receptor activation, cleave phosphatidylinositol-4,5-bisphosphate to 1,2-diacylglycerol (DAG) and D-myo-inositol (1,4,5)-trisphosphate (IP3). This signal transduction pathway is common to all eukaryotes, and these enzymes are found from yeast to mammals [PMID 4301226]. However, while yeast only have one or two isoform for each enzyme, mammals have very many isoforms (not all of which are presented here) that are expressed in different tissues and under different circumstances. The presence of so many isoforms enables the transducton of multiple signals without interference in complex networks of signaling cascades that are not yet well understood [PMID 18341203]. For example, humans have at least four isoforms of phosphatidylinositol 4-kinase, four isoforms of phosphatidylinositol-4-phosphate 5-kinase, and eleven isoforms of phospholipase C enzymes that belong to at least six distinct classes [PMID 11395409, 12117804, 17895620].

Reactions in order:
1. a CDP-diacylglycerol + myo-inositol => a 1-phosphatidyl-1D-myo-inositol + CMP + H+ (EC 2.7.8.11; 2.7.8.11-RXN)
   enzyme: phosphatidylinositol synthase, encoded by CAJAN_21303.1
2. a 1-phosphatidyl-1D-myo-inositol + ATP => a 1-phosphatidyl-1D-myo-inositol 4-phosphate + ADP + H+ (EC 2.7.1.67; 1-PHOSPHATIDYLINOSITOL-KINASE-RXN)
   enzyme: phosphatidylinositol 4-kinase, encoded by CAJAN_20108.1, CAJAN_18165.1, CAJAN_30655.1, CAJAN_27423.1, CAJAN_18968.1, CAJAN_10414.1, CAJAN_10898.1, CAJAN_24013.1, CAJAN_07992.1, CAJAN_23517.1, CAJAN_00792.1, CAJAN_04141.1
3. a 1-phosphatidyl-1D-myo-inositol 4-phosphate + ATP => a 1-phosphatidyl-1D-myo-inositol 4,5-bisphosphate + ADP + H+ (EC 2.7.1.68; 2.7.1.68-RXN)
   enzyme: phosphatidylinositol 4 phosphate 5 kinase, encoded by CAJAN_20446.1, CAJAN_36983.1, CAJAN_08110.1, CAJAN_32351.1, CAJAN_38786.1, CAJAN_40019.1, CAJAN_04501.1, CAJAN_04523.1, CAJAN_09965.1, CAJAN_35972.1, CAJAN_06241.1, CAJAN_14233.1, CAJAN_14861.1, CAJAN_27202.1, CAJAN_07438.1, CAJAN_30167.1, CAJAN_39921.1, CAJAN_35411.1, CAJAN_01352.1, CAJAN_17225.1
4. a 1-phosphatidyl-1D-myo-inositol 5-phosphate + ATP => a 1-phosphatidyl-1D-myo-inositol 4,5-bisphosphate + ADP + H+ (EC 2.7.1.149; 2.7.1.149-RXN)
   no enzyme is linked to this step in the database
5. a 1-phosphatidyl-1D-myo-inositol 4,5-bisphosphate + H2O => a 1,2-diacyl-sn-glycerol + D-myo-inositol (1,4,5)-trisphosphate + H+ (EC 3.1.4.11; 3.1.4.11-RXN)
   enzyme: 1-phosphatidylinositol-4,5-bisphosphate phosphodiesterase, encoded by CAJAN_19514.1, CAJAN_41981.1, CAJAN_41982.1, CAJAN_25761.1, CAJAN_41449.1
   follows step 3

Genes (38): CAJAN_21303.1, CAJAN_20108.1, CAJAN_18165.1, CAJAN_30655.1, CAJAN_27423.1, CAJAN_18968.1, CAJAN_10414.1, CAJAN_10898.1, CAJAN_24013.1, CAJAN_07992.1, CAJAN_23517.1, CAJAN_00792.1, CAJAN_04141.1, CAJAN_20446.1, CAJAN_36983.1, CAJAN_08110.1, CAJAN_32351.1, CAJAN_38786.1, CAJAN_40019.1, CAJAN_04501.1, CAJAN_04523.1, CAJAN_09965.1, CAJAN_35972.1, CAJAN_06241.1, CAJAN_14233.1, CAJAN_14861.1, CAJAN_27202.1, CAJAN_07438.1, CAJAN_30167.1, CAJAN_39921.1, CAJAN_35411.1, CAJAN_01352.1, CAJAN_17225.1, CAJAN_19514.1, CAJAN_41981.1, CAJAN_41982.1, CAJAN_25761.1, CAJAN_41449.1
